Pathway: Amino sugar and nucleotide sugar metabolism - Butyrivibrio proteoclasticus
KEGG pathway bpb00520
Organism: Butyrivibrio proteoclasticus (Prokaryotes > Bacteria > Clostridia > Butyrivibrio)
The steps and any description are KEGG's general ones. This genome's genes are matched to them by orthology.
Class: Metabolism > Glycan biosynthesis and metabolism

[UDP-MurNAc biosynthesis, Fru-6P => UDP-MurNAc (module M00995, complete in this genome)]
(1) D-Fructose 6-phosphate => D-Glucosamine 6-phosphate. L-Glutamine + D-Fructose 6-phosphate <=> L-Glutamate + D-Glucosamine 6-phosphate (R00768, EC 2.6.1.16). Catalysed by glutamine---fructose-6-phosphate transaminase (isomerizing): glmS1 (bpr_I0826), glmS2 (bpr_I2269).
(2) D-Glucosamine 6-phosphate <=> alpha-D-Glucosamine 1-phosphate. alpha-D-Glucosamine 1-phosphate <=> D-Glucosamine 6-phosphate (R02060, EC 5.4.2.10). Catalysed by phosphoglucosamine mutase: glmM (bpr_I2585).
(3) alpha-D-Glucosamine 1-phosphate => N-Acetyl-alpha-D-glucosamine 1-phosphate. Acetyl-CoA + alpha-D-Glucosamine 1-phosphate <=> CoA + N-Acetyl-alpha-D-glucosamine 1-phosphate (R05332, EC 2.3.1.157). Catalysed by bifunctional UDP-N-acetylglucosamine pyrophosphorylase / glucosamine-1-phosphate N-acetyltransferase: bpr_I1661.
(4) N-Acetyl-alpha-D-glucosamine 1-phosphate => UDP-N-acetyl-alpha-D-glucosamine. UTP + N-Acetyl-alpha-D-glucosamine 1-phosphate <=> Diphosphate + UDP-N-acetyl-alpha-D-glucosamine (R00416, EC 2.7.7.23). Catalysed by UDP-N-acetylglucosamine/UDP-N-acetylgalactosamine diphosphorylase: galU (bpr_I0191); bifunctional UDP-N-acetylglucosamine pyrophosphorylase / glucosamine-1-phosphate N-acetyltransferase: bpr_I1661.
(5) UDP-N-acetyl-alpha-D-glucosamine => UDP-N-acetyl-3-(1-carboxyvinyl)-D-glucosamine. Phosphoenolpyruvate + UDP-N-acetyl-alpha-D-glucosamine <=> UDP-N-acetyl-3-(1-carboxyvinyl)-D-glucosamine + Orthophosphate (R00660, EC 2.5.1.7). Catalysed by UDP-N-acetylglucosamine 1-carboxyvinyltransferase: murA (bpr_I0563).
(6) UDP-N-acetyl-3-(1-carboxyvinyl)-D-glucosamine => UDP-N-acetylmuramate. UDP-N-acetylmuramate + NAD+ <=> UDP-N-acetyl-3-(1-carboxyvinyl)-D-glucosamine + NADH + H+ (R03191, EC 1.3.1.98). Catalysed by UDP-N-acetylmuramate dehydrogenase: murB (bpr_I0101). Alternatively: UDP-N-acetylmuramate + NADP+ <=> UDP-N-acetyl-3-(1-carboxyvinyl)-D-glucosamine + NADPH + H+ (R03192, EC 1.3.1.98). Catalysed by UDP-N-acetylmuramate dehydrogenase: murB.

[UDP-Gal biosynthesis, Gal => UDP-Gal (module M00554, complete in this genome)]
(1) alpha-D-Galactose => alpha-D-Galactose 1-phosphate. ATP + alpha-D-Galactose <=> ADP + alpha-D-Galactose 1-phosphate (R01092, EC 2.7.1.6). Catalysed by galactokinase: galK (bpr_I2843), bpr_I2414.
(2) alpha-D-Galactose 1-phosphate <=> UDP-alpha-D-galactose. UDP-glucose + alpha-D-Galactose 1-phosphate <=> D-Glucose 1-phosphate + UDP-alpha-D-galactose (R00955, EC 2.7.7.12). Catalysed by UDPglucose--hexose-1-phosphate uridylyltransferase: galT (bpr_I2842).

[UDP-GlcA/GalA biosynthesis, UDP-Glc => UDP-GlcA => UDP-GalA (module M00999, complete in this genome)]
(1) UDP-glucose => UDP-glucuronate. UDP-glucose + H2O + 2 NAD+ <=> UDP-glucuronate + 2 NADH + 2 H+ (R00286, EC 1.1.1.22). Catalysed by UDPglucose 6-dehydrogenase: bpr_I0828.
(2) UDP-glucuronate <=> UDP-D-galacturonate (R01385, EC 5.1.3.6). Catalysed by UDP-glucuronate 4-epimerase: bpr_I0517.

[UDP-Galf biosynthesis, UDP-Glc => UDP-Galf (module M01004, complete in this genome)]
(1) UDP-glucose <=> UDP-alpha-D-galactose (R00291, EC 5.1.3.2). Catalysed by UDP-glucose 4-epimerase: galE (bpr_I0192).
(2) UDP-alpha-D-galactose <=> UDP-alpha-D-galactofuranose (R00505, EC 5.4.99.9). Catalysed by UDP-galactopyranose mutase: glf (bpr_I2305).

[UDP-Glc biosynthesis, Glc => UDP-Glc (module M00549, partly present)]
(1) alpha-D-Glucose => alpha-D-Glucose 6-phosphate. ATP + alpha-D-Glucose <=> ADP + alpha-D-Glucose 6-phosphate (R01786, EC 2.7.1.2). Catalysed by glucokinase: glk (bpr_I0100), bpr_III021.
(2) alpha-D-Glucose 6-phosphate <=> D-Glucose 1-phosphate. D-Glucose 1-phosphate <=> alpha-D-Glucose 6-phosphate (R00959, EC 5.4.2.2). Catalysed by phosphoglucomutase: bpr_I0554, bpr_I1037.
(3) D-Glucose 1-phosphate <=> UDP-glucose. Reaction R00289. No gene is listed for this step.

[GDP-Man biosynthesis, Fru-6P => GDP-Man (module M01000, partly present)]
(1) D-Fructose 6-phosphate <=> D-Mannose 6-phosphate. D-Mannose 6-phosphate <=> D-Fructose 6-phosphate (R00772, EC 5.3.1.8). Catalysed by mannose-6-phosphate isomerase: manA (bpr_III250).
(2) D-Mannose 6-phosphate <=> D-Mannose 1-phosphate. Reaction R01818. No gene is listed for this step.
(3) D-Mannose 1-phosphate <=> GDP-mannose. GTP + D-Mannose 1-phosphate <=> Diphosphate + GDP-mannose (R00885, EC 2.7.7.13). Catalysed by mannose-1-phosphate guanylyltransferase: bpr_I2267, bpr_I0150.

[Further reactions]
  N-Acetyl-alpha-D-galactosamine 1-phosphate <=> UDP-N-acetyl-D-galactosamine. UTP + N-Acetyl-alpha-D-galactosamine 1-phosphate <=> Diphosphate + UDP-N-acetyl-D-galactosamine (R10183, EC 2.7.7.83). Catalysed by UDP-N-acetylglucosamine/UDP-N-acetylgalactosamine diphosphorylase: galU.
  UDP-glucuronate => UDP-D-xylose. UDP-glucuronate <=> UDP-D-xylose + CO2 (R01384, EC 4.1.1.35). Catalysed by UDP-glucuronate decarboxylase: bpr_I0719, bpr_I0718.
  D-Glucosamine 6-phosphate => D-Fructose 6-phosphate. D-Glucosamine 6-phosphate + H2O <=> D-Fructose 6-phosphate + Ammonia (R00765, EC 3.5.99.6). Catalysed by glucosamine-6-phosphate deaminase: nagB (bpr_III028).
  UDP-N-acetyl-alpha-D-glucosamine <=> UDP-N-acetyl-D-galactosamine (R00418, EC 5.1.3.7). Catalysed by UDP-N-acetylglucosamine/UDP-N-acetyl-alpha-D-glucosaminouronate 4-epimerase: bpr_I2537.
  N-Acetyl-D-glucosamine 6-phosphate => D-Glucosamine 6-phosphate. N-Acetyl-D-glucosamine 6-phosphate + H2O <=> D-Glucosamine 6-phosphate + Acetate (R02059, EC 3.5.1.25). Catalysed by N-acetylglucosamine-6-phosphate deacetylase: nagA (bpr_I2639).
  Chitobiose => N-Acetyl-D-glucosamine. Chitobiose + H2O <=> 2 N-Acetyl-D-glucosamine (R00022, EC 3.2.1.52). Catalysed by beta-N-acetylhexosaminidase: bhx3C (bpr_III208), bhx3B (bpr_I1795), bhx3A (bpr_I0912).
  alpha-D-Glucose 6-phosphate <=> beta-D-Fructose 6-phosphate (R02740, EC 5.3.1.9). Catalysed by glucose-6-phosphate isomerase: gpi (bpr_I0035).
  alpha-D-Glucose 6-phosphate <=> D-Fructose 6-phosphate (R13199, EC 5.3.1.9). Catalysed by glucose-6-phosphate isomerase: gpi.
  D-Glucose 1-phosphate <=> ADP-glucose. ATP + D-Glucose 1-phosphate <=> Diphosphate + ADP-glucose (R00948, EC 2.7.7.27). Catalysed by glucose-1-phosphate adenylyltransferase: glgC2 (bpr_I1045), glgD2 (bpr_I1046), glgC1 (bpr_I0290), glgD1 (bpr_I0291).
  D-Glucose 1-phosphate <=> CDP-glucose. CTP + D-Glucose 1-phosphate <=> Diphosphate + CDP-glucose (R00956, EC 2.7.7.33). Catalysed by glucose-1-phosphate cytidylyltransferase: rfbF3 (bpr_I2510), rfbF2 (bpr_I1118), rfbF1 (bpr_I1117).
  1,4-beta-D-Xylan => D-Xylose. D-Xylose + 1,4-beta-D-Xylan <=> 1,4-beta-D-Xylan + H2O (R01433, EC 3.2.1.37). Catalysed by xylan 1,4-beta-xylosidase: xsa43B (bpr_I1584), xyl39A (bpr_III060).
  UDP-L-arabinose <=> UDP-L-arabinofuranose (R09009, EC 5.4.99.9). Catalysed by UDP-galactopyranose mutase: glf.
  Arabinan => L-Arabinose. Arabinan + H2O <=> Arabinan + L-Arabinose (R01762, EC 3.2.1.55). Catalysed by alpha-L-arabinofuranosidase: arf51B (bpr_I0017), arf51A (bpr_I0329), bpr_I0113; arabinoxylan arabinofuranohydrolase: mxy10-43A (bpr_I0737), xsa43A (bpr_I0302).
  1-Phospho-alpha-D-galacturonate => D-Galacturonate. ATP + D-Galacturonate <=> ADP + 1-Phospho-alpha-D-galacturonate (R01980, EC 2.7.1.44). Catalysed by galacturonokinase: bpr_I2414.
  GDP-L-fucose <=> GDP-4-dehydro-6-deoxy-D-mannose. GDP-L-fucose + NADP+ <=> GDP-4-dehydro-6-deoxy-D-mannose + NADPH + H+ (R05692, EC 1.1.1.271). Catalysed by GDP-L-fucose synthase: bpr_I2578.
  D-Fructose => D-Fructose 6-phosphate. ATP + D-Fructose <=> ADP + D-Fructose 6-phosphate (R00760, EC 2.7.1.4). Catalysed by fructokinase: bpr_I1595, bpr_I1702.

[Other genes on the map]
  bpr_I0406: oxidoreductase GFO/IDH/MOCA family [K13020; EC 1.1.1.335]
  bpr_I0385: acetyltransferase [K13018; EC 2.3.1.201]
  bpr_I2538: nucleotide sugar dehydrogenase [K02474; EC 1.1.1.136, 1.1.1.-]
  bpr_I0348: NAD dependent epimerase/dehydratase [K15894; EC 4.2.1.115]
  bpr_I2558: glycosyl transferase GT28 family [K15897; EC 3.6.1.57]
  neuB2 (bpr_I2559): N-acetylneuraminate synthase NeuB2 [K15898; EC 2.5.1.97]
  neuA2 (bpr_I2556): CMP-N-acetylneuraminic acid synthetase NeuA2 [K15899; EC 2.7.7.81]
  bpr_I0429: UDP-N-acetylglucosamine 2-epimerase [K18429; EC 3.2.1.184]
  neuB1 (bpr_I0428): N-acetylneuraminate synthase NeuB1 [K18430; EC 2.5.1.101]
  neuA1 (bpr_I0432): CMP-N-acetylneuraminic acid synthetase NeuA1 [K18431; EC 2.7.7.82]
  gmd2 (bpr_I2577): GDP-mannose 4,6-dehydratase Gmd2 [K01711; EC 4.2.1.47]
  bpr_I0396: NAD-dependent epimerase/dehydratase [K15856; EC 1.1.1.281]
  gmd1 (bpr_I0151): GDP-mannose 4,6-dehydratase Gmd1 [K15856; EC 1.1.1.281]
  bpr_I0425: aminotransferase DegT/DnrJ/EryC1/StrS family [K13010; EC 2.6.1.102]
  rfbG (bpr_I2312): CDP-glucose 4,6-dehydratase RfbG [K01709; EC 4.2.1.45]
  bpr_I1119: aminotransferase DegT/DnrJ/EryC1/StrS family [K12452; EC 1.17.1.1]
  bpr_I2311: aminotransferase DegT/DnrJ/EryC1/StrS family [K12452; EC 1.17.1.1]

[Modules complete in this genome]
  UDP-Gal biosynthesis, Gal => UDP-Gal (M00554)
  UDP-GlcNAc biosynthesis, prokaryotes, Fru-6P => UDP-GlcNAc (M00909)
  UDP-MurNAc biosynthesis, Fru-6P => UDP-MurNAc (M00995)
  UDP-GlcA/GalA biosynthesis, UDP-Glc => UDP-GlcA => UDP-GalA (M00999)
  UDP-Galf biosynthesis, UDP-Glc => UDP-Galf (M01004)
